RNA processing > organelle machinery > RNA modification > C-to-U RNA editing > PPR-type RNA editing factor activities > RNA editing factor (DEK36)
Pisum sativum, MapMan bin assignment (PLAZA 5.0)

Identifier: 16.11.3.3.4.36
Parent bin: RNA processing > organelle machinery > RNA modification > C-to-U RNA editing > PPR-type RNA editing factor activities

Genes assigned to this bin (1):
- Psat7g008200
